Cell cycle organisation > cytokinesis > endoplasmic reticulum (ER) reorganisation
Coffea canephora, MapMan bin assignment (PLAZA 5.0)

Identifier: 13.4.5
Parent bin: Cell cycle organisation > cytokinesis
Child terms with annotated genes: Cell cycle organisation > cytokinesis > endoplasmic reticulum (ER) reorganisation > ER-associated protein (Reticulon) (11); Cell cycle organisation > cytokinesis > endoplasmic reticulum (ER) reorganisation > ER tubulae formation factor (RHD3/RL) (12); Cell cycle organisation > cytokinesis > endoplasmic reticulum (ER) reorganisation > regulatory E3 ubiquitin protein ligase (LUNAPARK) (1); Cell cycle organisation > cytokinesis > endoplasmic reticulum (ER) reorganisation > ER body formation factor (NAIP) (4)

Cell cycle organisation > cytokinesis > endoplasmic reticulum (ER) reorganisation > ER-associated protein (Reticulon) (11):
- Cc00_g05870
- Cc01_g15570
- Cc02_g02180
- Cc02_g05440
- Cc02_g38680
- Cc03_g08140
- Cc03_g16070
- Cc04_g06870
- Cc06_g01750
- Cc08_g15440
- Cc11_g09690

Cell cycle organisation > cytokinesis > endoplasmic reticulum (ER) reorganisation > ER tubulae formation factor (RHD3/RL) (12):
Cc00_g23180, Cc00_g23190, Cc00_g23200, Cc00_g29130, Cc00_g30340, Cc03_g07120, Cc03_g07140, Cc04_g01950, Cc08_g05350, Cc09_g06670, Cc09_g06680, Cc09_g06690

Cell cycle organisation > cytokinesis > endoplasmic reticulum (ER) reorganisation > regulatory E3 ubiquitin protein ligase (LUNAPARK) (1):
- Cc01_g06730

Cell cycle organisation > cytokinesis > endoplasmic reticulum (ER) reorganisation > ER body formation factor (NAIP) (4):
Cc05_g16230, Cc07_g21200, Cc03_g02680, Cc07_g02670
